Organism: Arabidopsis thaliana
Source: PlantRegMap
Method: promoter motif matches that lie in conserved elements or pass the FunTFBS conservation filter

Targets with a functional binding site (FunTFBS) (25):
AGL103, AP3, AT1G05540, AT1G22630, AT1G71910, AT1G72760, AT3G01240, AT3G01250, AT3G19790, AT3G19800, AT3G23145, AT4G10910, AT4G18500, AT4G35837, AT4G35840, AT5G41380, AT5G43185, AT5G57720, ATSAC1, ESP3, GIS2, MAP70-5, MIR156c, MYB110, TBL10

Targets with a motif in a conserved element (183):
BAG2, PTR4, AT3G53235, TPS9, PIP2E, AT3G56080, MPK1, AILP1, AT5G54930, RIP5, LPPepsilon2, DPD1, SDP1-LIKE, MLO10, AT5G06060, AT4G40030, RIBA2, SLOMO, AT2G35420, CKL2, AT4G02650, AT1G18900, PIP5K1, AT5G46560, AT5G58900,
ATMG00610, ESP, SPL2, NF-YB13, AT1G66260, AT1G66330, AT1G51000, KRP6, AT5G02890, AT1G44830, AT1G68630, AT3G25727, AT3G06440, EMB3101, BOP2, MIR156d, AT5G10745, KUF1, AT3G13670, AT1G75510, AT3G29060, ATCG01230, SRF4, NPY2, PYL1,
DPA4, ATCG01140, AT3G52670, PUB23, AT5G48385, CYCD2;1, PHT4;2, ROPGEF7, AT2G46320, AT5G63120, SRS3, AT2G07696, AT3G43120, PAP2, PHYA, AT3G01350, ALE2, MEE59, AGL18, AT1G04700, TCP5, COBL6, AT2G07755, AT3G52520, ATCG00905,
NUDX26, NF-YB7, ATCG00980, AT3G50390, AT5G47610, AT5G26830, FLA15, AT1G29952, ATMG01340, AT4G37100, AT1G72290, LCR72, FHY1, NRPB12, AT2G32295, AT1G77220, PYL13, AT2G47850, AT2G07719, ROC5, ALA3, AT4G08555, AT4G34770, CPK24, ATMG00380,
AT3G24640, ESR1, YUC2, ATMG00670, AT2G07764, AT3G11760, SQS2, BRK1, BRXL4, AT3G45810, TRM24, AT3G47830, AT2G14810, AT1G31450, AT5G13400, PAB3, MIR156e, AGL6, GATL10, AT5G64780, AT3G18300, ATCG00990, ATMG00370, ycf1, AGL21,
ROPGAP3, RGF9, AT2G21990, ATMG00220, ATCG01150, AT5G47000, AT1G07119, nad4, AT2G20440, AT4G32342, ARL1, AT1G71691, IQD12, AT1G63430, AT1G29951, AT3G19680, AT5G14560, SHP2, MYB13, AT5G16200, AT1G32530, GID1C, CIPK26, AT3G03456, AT5G49960,
OBP2, AGL79, AT2G35765, ASG1, AT1G22600, AT2G20450, AT3G52800, SHS1, nad4L, AT3G11740, SEP4, GA2OX2, ACA4, AGL44, TRM20, ATG18C, AT3G58530, AT5G40540, AT5G03995, SP1L2, SUC2, NAP12, AT4G17765, AT4G05370, KEA2,
AT2G07739, AT3G61690, AT5G64790, iqd21, AT4G08630, AT5G03700, AT1G29950, AT5G10740

Regulon: FLC targets
Transcription factor gene: AT5G10140
Family: MIKC_MADS
Product: K-box region and MADS-box transcription factor family protein
